A KEGG organism pathway
Organism: Rhinolophus ferrumequinum (greater horseshoe bat) (Eukaryotes > Animals > Mammals > Chiroptera)
Projected from a reference pathway through KEGG orthologs, so not all of it need apply to this organism.

Interactions and regulation (reference wiring, genes placed by orthology):
* Key: -> activation, -| inhibition, => induced expression, =| repressed expression, --- binding, -+- dissociation, ..> indirect effect, -/- lost interaction, ... state change.
* WNT1 group (WNT1, WNT2B, WNT2, WNT3, WNT3A, WNT4, WNT5B, WNT5A, WNT6, WNT7B, WNT7A, WNT8A, WNT8B, WNT9B, WNT9A, WNT10A, WNT10B, WNT11, WNT16) -> FZD1 group (FZD1, FZD7, FZD2, FZD3, FZD4, FZD8, FZD5, FZD6, FZD10, FZD9)
* FZD1 group -> DVL2/DVL1/DVL3
* DVL2/DVL1/DVL3 -| GSK3B
* the complex of GSK3B + AXIN1/AXIN2 + APC/APC2 -| CTNNB1
* the complex of PARD6G/PARD6B/PARD6A + PRKCI/PRKCZ + CDC42 + PARD3 --- the complex of MAGI1 + PTEN
* UBE3A -| the complex of CRB3 + PATJ + PALS1; the complex of MAGI1 + PTEN; the complex of SCRIB + DLG1/DLG2/DLG3 + LLGL1/LLGL2
* TLR3 -> TICAM1
* TICAM1 -> TRAF3
* TRAF3 -> the complex of IKBKE + TBK1
* the complex of IKBKE + TBK1 -> IRF3
* IRF3 => IFNB1
* UBE3A -> CTNNB1
* CTNNB1 --- TERT
* TERT --- TCF7/TCF7L1/TCF7L2
* CREBBP/EP300 -> TP53
* TADA3 -> TP53
* VWF group (VWF, THBS1, THBS3, THBS2, THBS4, COMP, FN1, COL1A2, COL1A1, COL2A1, COL4A2, COL4A1, COL4A6, COL4A4, COL4A3, COL4A5, COL6A3, COL6A1, COL6A2, COL6A5, COL6A6, COL9A3, COL9A1, COL9A2, LAMA1, LAMA2, LAMA3, LAMA5, LAMA4, LAMB1, LAMB3, LAMB4, LAMC1, LAMC2, LAMC3, CHAD, RELN, SPP1, VTN, TNR, TNN, TNXB, TNC, IBSP, 117036601 [COL6A], 117036648 [LAMB2], 117037112 [LAMB2]) -> the complex of ITGA1 group (ITGA1, ITGA2, ITGA2B, ITGA3, ITGA4, ITGA5, ITGA6, ITGA7, ITGA8, ITGA9, ITGA10, ITGA11, ITGAV) + ITGB1 group (ITGB1, ITGB3, ITGB4, ITGB5, ITGB6, ITGB7, ITGB8) + PTK2
* TNF -> TNFRSF1A
* FASLG -> FAS
* FAS -> FADD
* FADD -> CASP8
* CASP8 -> CASP3
* TRADD -> FADD
* PTK2 -> PXN
* PTEN -| Phosphatidylinositol-3,4,5-trisphosphate
* Phosphatidylinositol-3,4,5-trisphosphate -> AKT3/AKT1/AKT2
* AKT3/AKT1/AKT2 -| the complex of TSC1 + TSC2; FOXO1
* AKT3/AKT1/AKT2 -| BAD; GSK3B (phosphorylation)
* AKT3/AKT1/AKT2 -> IKBKG/CHUK/IKBKB; MDM2/117033422 [MDM2] (phosphorylation)
* AKT3/AKT1/AKT2 -> VEGFA (indirect effect)
* the complex of TSC1 + TSC2 -| RHEB
* RHEB -> MTOR
* MTOR -> RPS6KB1/RPS6KB2 (phosphorylation)
* MTOR -| EIF4EBP1 (phosphorylation)
* IKBKG/CHUK/IKBKB -> NFKB1/RELA (indirect effect)
* GSK3B -| CCND1 (phosphorylation)
* FOXO1 => CDKN1B; CDKN1A
* CDKN1A -| the complex of CDK2 + CCNE2/CCNE1
* the complex of CDK2 + CCNE2/CCNE1 -> RB1/RBL1/RBL2
* RB1/RBL1/RBL2 -+- E2F1
* E2F1 => CCNA1/CCNA2; CCNE2/CCNE1
* CDKN1B -| the complex of CDK4/CDK6 + CCND1/CCND2/CCND3; the complex of CDK2 + CCNE2/CCNE1
* the complex of CDK4/CDK6 + CCND1/CCND2/CCND3 -> RB1/RBL1/RBL2
* MDM2/117033422 [MDM2] -| TP53
* UBE3A -| the complex of TSC1 + TSC2 (phosphorylation)
* PPP2CA group (PPP2CA, PPP2CB, PPP2R1B, PPP2R1A, PPP2R2B, PPP2R2C, PPP2R2D, PPP2R2A, PPP2R3C, PPP2R3B, PPP2R3A, PPP2R5A, PPP2R5D, PPP2R5E, PPP2R5C, PPP2R5B) -| AKT3/AKT1/AKT2
* UBE3A -| TP53
* TP53 => CDKN1B; CDKN1A
* PSMC1/117027993 [PSMC1] -> RB1/RBL1/RBL2
* PDGFRB -> PIK3CD group (PIK3CD, PIK3CA, PIK3CB, PIK3R1, PIK3R3, PIK3R2); GRB2
* PIK3CD group -> Phosphatidylinositol-3,4,5-trisphosphate
* GRB2 -> SOS2/SOS1
* SOS2/SOS1 -> HRAS group (HRAS, KRAS, NRAS, 117013636 [HRAS])
* HRAS group -> RAF1
* RAF1 -> MAP2K1/MAP2K2 (phosphorylation)
* MAP2K1/MAP2K2 -> MAPK1 (phosphorylation)
* EGF -> EGFR
* EGFR -> GRB2
* EGFR => PTGS2
* EGFR -> PIK3CD group (indirect effect)
* PTGS2 -> Prostaglandin E2
* ATP6V1A group (ATP6V1A, ATP6V1B1, ATP6V1B2, ATP6V1C2, ATP6V1C1, ATP6V1D, ATP6V1E1, ATP6V1E2, ATP6V1F, ATP6V1G3, ATP6V1G2, ATP6V1G1, ATP6V1H, ATP6V0A1, ATP6V0A2, ATP6V0A4, TCIRG1, ATP6V0D2, ATP6V0D1, ATP6V0E1, ATP6V0E2, ATP6V0C, ATP6V0B, ATP6AP1, 117021067 [ATPeV1E], 117029896 [ATPeV0A], 117016120 [ATPeV0E]) -| EGFR
* UBE3A -| NFX1
* NFX1 =| TERT
* the complex of HDAC2/HDAC1 + CHD4 -| IRF1
* IRF1 => IFNB1
* Prostaglandin E2 -> PTGER4
* PTGER4 -> GNAS/117015708 [GNAS]
* GNAS/117015708 [GNAS] -> 3',5'-Cyclic AMP (indirect effect)
* 3',5'-Cyclic AMP -> PRKACB/PRKACA
* PRKACB/PRKACA -> CREB1 group (CREB1, CREB3L4, CREB3L2, CREB3L1, CREB3, CREB3L3, CREB5)
* PRKACB/PRKACA -| BAX (phosphorylation)
* CREB1 group => PTGER4
* IFNB1/117032089 [IFNA]/117032090 [IFNA] -> the complex of IFNAR1 + IFNAR2
* the complex of IFNAR1 + IFNAR2 -> STAT2
* the complex of IFNAR1 + IFNAR2 --- JAK1; TYK2
* STAT2 --- STAT1
* STAT1 --- STAT2
* IRF9 --- the complex of STAT1 + STAT2
* the complex of STAT1 + STAT2 => EIF2AK2; OASL/117017873 [OASL]; MX2/MX1; ISG15
* JAG1 -> NOTCH1 group (NOTCH1, NOTCH2, NOTCH3, NOTCH4)
* RFNG/LFNG/MFNG -| NOTCH1 group
* the complex of NFX1 + PSEN1 => NOTCH1 group (indirect effect)
* the complex of NOTCH1 group + RBPJL/RBPJ + MAML1/MAML2/MAML3 => HES1 group (HES1, HES7, HES6, HES2, HES3, HES4, HES5); HEY2/HEYL/HEY1

Genes:
* WNT2B (117014521): protein Wnt-2b [K00182]
* WNT2 (117018023): protein Wnt-2 [K00182]
* WNT3 (117012677): proto-oncogene Wnt-3 isoform X1 [K00312]
* WNT3A (117016493): protein Wnt-3a [K00312]
* WNT4 (117027735): protein Wnt-4 isoform X1 [K00408]
* WNT5B (117028968): protein Wnt-5b isoform X1 [K00444]
* WNT5A (117037227): protein Wnt-5a isoform X1 [K00444]
* WNT6 (117025515): protein Wnt-6 [K00445]
* WNT7B (117028089): LOW QUALITY PROTEIN: protein Wnt-7b [K00572]
* WNT7A (117037159): protein Wnt-7a [K00572]
* WNT8A (117016938): protein Wnt-8a isoform X1 [K00714]
* WNT8B (117036140): protein Wnt-8b [K00714]
* PKM (117023019): pyruvate kinase PKM isoform X1 [K00873; EC 2.7.1.40]
* PIK3CD (117027443): phosphatidylinositol 4,5-bisphosphate 3-kinase catalytic subunit delta isoform isoform X1 [K00922; EC 2.7.1.153]
* PIK3CA (117035064): phosphatidylinositol 4,5-bisphosphate 3-kinase catalytic subunit alpha isoform [K00922; EC 2.7.1.153]
* PIK3CB (117037029): phosphatidylinositol 4,5-bisphosphate 3-kinase catalytic subunit beta isoform [K00922; EC 2.7.1.153]
* WNT9B (117013580): protein Wnt-9b [K01064]
* WNT9A (117016490): protein Wnt-9a isoform X1 [K01064]
* PTEN (117035771): phosphatidylinositol 3,4,5-trisphosphate 3-phosphatase and dual-specificity protein phosphatase PTEN isoform X1 [K01110; EC 3.1.3.16, 3.1.3.48, 3.1.3.67]
* WNT10A (117025971): protein Wnt-10a [K01357]
* WNT10B (117028646): protein Wnt-10b [K01357]
* WNT11 (117029800): protein Wnt-11 [K01384]
* WNT16 (117018171): protein Wnt-16 [K01558]
* APC (117024772): adenomatous polyposis coli protein isoform X1 [K02085]
* APC2 (117037610): adenomatous polyposis coli protein 2 isoform X1 [K02085]
* CDK4 (117029166): cyclin-dependent kinase 4 isoform X1 [K02089; EC 2.7.11.22]
* CDK6 (117012188): cyclin-dependent kinase 6 isoform X1 [K02091; EC 2.7.11.22]
* CTNNB1 (117036790): catenin beta-1 [K02105]
* ATP6V1H (117033947): V-type proton ATPase subunit H isoform X1 [K02144]
* ATP6V1A (117036068): V-type proton ATPase catalytic subunit A [K02145; EC 7.1.2.2]
* ATP6V0D2 (117033554): V-type H+-transporting ATPase subunit d [K02146]
* ATP6V0D1 (117035287): V-type H+-transporting ATPase subunit d [K02146]
* ATP6V1B1 (117033051): V-type proton ATPase subunit B, kidney isoform [K02147]
* ATP6V1B2 (117038023): LOW QUALITY PROTEIN: V-type proton ATPase subunit B, brain isoform [K02147]
* ATP6V1C2 (117032899): V-type proton ATPase subunit C 2 isoform X1 [K02148]
* ATP6V1C1 (117034032): V-type proton ATPase subunit C 1 [K02148]
* ATP6V1D (117023472): V-type proton ATPase subunit D [K02149]
* 117021067: V-type proton ATPase subunit E 1-like isoform X1 [K02150]
* ATP6V1E1 (117028887): V-type proton ATPase subunit E 1 [K02150]
* ATP6V1E2 (117032756): V-type proton ATPase subunit E 2 [K02150]
* ATP6V1F (117018272): V-type proton ATPase subunit F [K02151]
* ATP6V1G3 (117018613): V-type proton ATPase subunit G 3 [K02152]
* ATP6V1G2 (117020879): V-type proton ATPase subunit G 2 [K02152]
* ATP6V1G1 (117032408): V-type proton ATPase subunit G 1 [K02152]
* 117016120: V-type H+-transporting ATPase subunit e [K02153]
* ATP6V0E1 (117016990): V-type H+-transporting ATPase subunit e [K02153]
* ATP6V0E2 (117017975): V-type H+-transporting ATPase subunit e [K02153]
* ATP6V0A1 (117013069): V-type proton ATPase 116 kDa subunit a isoform X1 [K02154]
* ATP6V0A2 (117017509): V-type proton ATPase 116 kDa subunit a [K02154]
* ATP6V0A4 (117018075): V-type proton ATPase 116 kDa subunit a isoform X1 [K02154]
* 117029896: LOW QUALITY PROTEIN: V-type proton ATPase 116 kDa subunit a-like [K02154]
* TCIRG1 (117031090): V-type proton ATPase 116 kDa subunit a [K02154]
* ATP6V0C (117019552): V-type H+-transporting ATPase 16kDa proteolipid subunit [K02155]
* AXIN1 (117019614): axin-1 isoform X1 [K02157]
* BAD (117030073): bcl2-associated agonist of cell death [K02158]
* BAX (117034548): apoptosis regulator BAX isoform X1 [K02159]
* CASP3 (117021507): caspase-3 isoform X1 [K02187; EC 3.4.22.56]
* CDK2 (117029388): cyclin-dependent kinase 2 isoform X1 [K02206; EC 2.7.11.22]
* FZD2 (117012665): frizzled-2 [K02235]
* FZD3 (117038134): frizzled-3 isoform X1 [K02329]
* DVL2 (117012844): segment polarity protein dishevelled homolog DVL-2 isoform X1 [K02353]
* DVL1 (117026749): segment polarity protein dishevelled homolog DVL-1 isoform X1 [K02353]
* DVL3 (117037434): segment polarity protein dishevelled homolog DVL-3 isoform X1 [K02353]
* FZD4 (117030191): frizzled-4 [K02354]
* FADD (117030152): FAS-associated death domain protein [K02373]
* FZD8 (117022457): frizzled-8 [K02375]
* FZD5 (117025650): frizzled-5 [K02375]
* FZD6 (117034048): frizzled-6 [K02376]
* FZD1 (117012412): frizzled-1 [K02432]
* FZD7 (117026052): frizzled-7 [K02432]
* NFKB1 (117022439): nuclear factor NF-kappa-B p105 subunit isoform X1 [K02580]
* NOTCH1 (117031936): neurogenic locus notch homolog protein 1 [K02599]
* TCF7 (117017071): transcription factor 7 [K02620]
* PIK3R1 (117024531): phosphatidylinositol 3-kinase regulatory subunit alpha isoform X1 [K02649]
* PIK3R3 (117027160): phosphoinositide-3-kinase regulatory subunit alpha/beta/delta [K02649]
* PIK3R2 (117038261): phosphatidylinositol 3-kinase regulatory subunit beta isoform X1 [K02649]
* 117013636: GTPase HRas-like [K02833]
* HRAS (117029835): LOW QUALITY PROTEIN: GTPase HRas [K02833]
* FZD10 (117017256): frizzled-10 [K02842]
* FZD9 (117024449): frizzled-9 isoform X1 [K02842]
* PSMC1 (117023427): 26S proteasome regulatory subunit 4 [K03062]
* 117027993: 26S proteasome regulatory subunit T2 [K03062]
* GSK3B (117033539): glycogen synthase kinase-3 beta isoform X1 [K03083; EC 2.7.11.26]
* SOS2 (117022939): son of sevenless homolog 2 isoform X1 [K03099]
* SOS1 (117032869): son of sevenless homolog 1 isoform X1 [K03099]
* TBP (117019068): transcription initiation factor TFIID TATA-box-binding protein [K03120]
* TBPL1 (117020190): transcription initiation factor TFIID TATA-box-binding protein [K03120]
* TBPL2 (117023119): transcription initiation factor TFIID TATA-box-binding protein [K03120]
* TNF (117020338): tumor necrosis factor [K03156]
* TNFRSF1A (117028184): tumor necrosis factor receptor superfamily member 1A [K03158]
* TRADD (117035237): tumor necrosis factor receptor type 1-associated DEATH domain protein isoform X1 [K03171]
* TRAF3 (117023550): TNF receptor-associated factor 3 isoform X1 [K03174]
* WNT1 (117029017): proto-oncogene Wnt-1 [K03209]
* PPP2R1B (117030068): serine/threonine-protein phosphatase 2A 65 kDa regulatory subunit A beta isoform isoform X1 [K03456]
* PPP2R1A (117034671): serine/threonine-protein phosphatase 2A 65 kDa regulatory subunit A alpha isoform [K03456]
* ATP6V0B (117027510): V-type H+-transporting ATPase 21kDa proteolipid subunit [K03661]
* ATP6AP1 (117028408): V-type H+-transporting ATPase S1 subunit [K03662]
* VWF (117028289): von Willebrand factor [K03900]
* PARD3 (117022147): partitioning defective 3 homolog isoform X1 [K04237]
* PTGER4 (117024899): prostaglandin E2 receptor EP4 subtype [K04261]
* PRKACB (117027001): cAMP-dependent protein kinase catalytic subunit beta isoform X1 [K04345; EC 2.7.11.11]
* PRKACA (117037860): cAMP-dependent protein kinase catalytic subunit alpha [K04345; EC 2.7.11.11]
* PPP2R2B (117016963): serine/threonine-protein phosphatase 2A 55 kDa regulatory subunit B beta isoform isoform X1 [K04354]
* PPP2R2C (117022414): protein phosphatase 2, regulatory subunit B, gamma isoform X1 [K04354]
* PPP2R2D (117035815): serine/threonine-protein phosphatase 2A 55 kDa regulatory subunit B delta isoform isoform X1 [K04354]
* PPP2R2A (117038009): serine/threonine-protein phosphatase 2A 55 kDa regulatory subunit B alpha isoform [K04354]
* EGF (117021897): pro-epidermal growth factor isoform X1 [K04357]
* EGFR (117012187): epidermal growth factor receptor isoform X1 [K04361; EC 2.7.10.1]
* GRB2 (117013296): growth factor receptor-bound protein 2 [K04364]
* RAF1 (117037259): RAF proto-oncogene serine/threonine-protein kinase isoform X1 [K04366; EC 2.7.11.1]
* MAP2K1 (117022968): dual specificity mitogen-activated protein kinase kinase 1 [K04368; EC 2.7.12.2]
* MAP2K2 (117037633): dual specificity mitogen-activated protein kinase kinase 2 [K04369; EC 2.7.12.2]
* MAPK1 (117017296): mitogen-activated protein kinase 1 [K04371; EC 2.7.11.24]
* PPP2CA (117016687): serine/threonine-protein phosphatase 2A catalytic subunit alpha isoform [K04382; EC 3.1.3.16]
* PPP2CB (117021745): serine/threonine-protein phosphatase 2A catalytic subunit beta isoform [K04382; EC 3.1.3.16]
* AXIN2 (117013344): axin-2 isoform X1 [K04385]
* FASLG (117014309): tumor necrosis factor ligand superfamily member 6 [K04389]
* FAS (117035725): tumor necrosis factor receptor superfamily member 6 isoform X1 [K04390]
* CDC42 (117026985): cell division control protein 42 homolog isoform X1 [K04393]
* CASP8 (117025976): caspase-8 [K04398; EC 3.4.22.61]
* TP53 (117013763): cellular tumor antigen p53 [K04451]
* AKT3 (117018458): RAC-gamma serine/threonine-protein kinase isoform X1 [K04456; EC 2.7.11.1]
* AKT1 (117023560): RAC-alpha serine/threonine-protein kinase isoform X1 [K04456; EC 2.7.11.1]
* AKT2 (117035083): RAC-beta serine/threonine-protein kinase [K04456; EC 2.7.11.1]
* CHUK (117036177): inhibitor of nuclear factor kappa-B kinase subunit alpha isoform X1 [K04467; EC 2.7.11.10]
* TCF7L1 (117033407): transcription factor 7-like 1 [K04490]
* TCF7L2 (117035906): transcription factor 7-like 2 [K04491]
* CREBBP (117019455): CREB-binding protein isoform X1 [K04498; EC 2.3.1.48]
* EP300 (117028155): histone acetyltransferase p300 [K04498; EC 2.3.1.48]
* CCND1 (117030194): G1/S-specific cyclin-D1 [K04503]
* PSEN1 (117023253): presenilin-1 isoform X1 [K04505; EC 3.4.23.-]
* GNAS (117015705): guanine nucleotide-binding protein G(s) subunit alpha isoforms XLas isoform X1 [K04632]
* 117015708: neuroendocrine secretory protein 55 [K04632]
* THBS3 (117015102): thrombospondin-3 isoform X1 [K04659]
* THBS2 (117019072): thrombospondin-2 [K04659]
* THBS4 (117025357): thrombospondin-4 [K04659]
* COMP (117037894): cartilage oligomeric matrix protein [K04659]
* RBL1 (117016167): retinoblastoma-like protein 1 isoform X1 [K04681]
* RPS6KB1 (117013759): ribosomal protein S6 kinase beta-1 isoform X1 [K04688; EC 2.7.11.1]
* RPS6KB2 (117029822): ribosomal protein S6 kinase beta-2 isoform X1 [K04688; EC 2.7.11.1]
* IRF9 (117022771): interferon regulatory factor 9 isoform X1 [K04693]
* ATM (117030407): serine-protein kinase ATM isoform X1 [K04728; EC 2.7.11.1]
* RELA (117030742): transcription factor p65 isoform X1 [K04735]
* PDGFRB (117016666): platelet-derived growth factor receptor beta isoform X1 [K05089; EC 2.7.10.1]
* IFNAR1 (117035219): interferon alpha/beta receptor 1 isoform X1 [K05130]
* IFNAR2 (117036856): interferon alpha/beta receptor 2 [K05131]
* TLR3 (117021687): toll-like receptor 3 isoform X1 [K05401]
* TBK1 (117028150): serine/threonine-protein kinase TBK1 isoform X1 [K05410; EC 2.7.11.10]
* IRF3 (117035039): interferon regulatory factor 3 isoform X1 [K05411]
* 117032089: interferon alpha-4-like [K05414]
* 117032090: interferon alpha-4-like [K05414]
* IFNB1 (117032413): interferon beta [K05415]
* VEGFA (117016780): vascular endothelial growth factor A isoform X1 [K05448]
* MAGI1 (117036734): membrane-associated guanylate kinase, WW and PDZ domain-containing protein 1 isoform X1 [K05631]
* LAMC1 (117014660): laminin subunit gamma-1 [K05635]
* LAMB1 (117012166): laminin subunit beta-1 [K05636]
* LAMA1 (117011961): laminin subunit alpha-1 [K05637]
* LAMA2 (117020214): laminin subunit alpha-2 isoform X1 [K05637]
* FN1 (117026176): fibronectin isoform X1 [K05717]
* ITGB1 (117022297): LOW QUALITY PROTEIN: integrin beta-1 [K05719]
* PTK2 (117033640): focal adhesion kinase 1 isoform X1 [K05725; EC 2.7.10.2]
* PXN (117017469): paxillin [K05760]
* TICAM1 (117037587): TIR domain-containing adapter molecule 1 [K05842]
* CREB1 (117025697): cyclic AMP-responsive element-binding protein 1 isoform X1 [K05870]
* RFNG (117014026): beta-1,3-N-acetylglucosaminyltransferase radical fringe isoform X1 [K05948; EC 2.4.1.222]
* LFNG (117016784): beta-1,3-N-acetylglucosaminyltransferase lunatic fringe [K05948; EC 2.4.1.222]
* MFNG (117029352): beta-1,3-N-acetylglucosaminyltransferase manic fringe [K05948; EC 2.4.1.222]
* JAG1 (117015988): protein jagged-1 [K06052]
* RBPJL (117015637): recombining binding protein suppressor of hairless-like protein [K06053]
* RBPJ (117022159): recombining binding protein suppressor of hairless isoform X1 [K06053]
* HES1 (117031731): transcription factor HES-1 [K06054]
* HES5 (117027380): transcription factor HES-5 [K06055]
* MAML1 (117016651): mastermind-like protein 1 isoform X1 [K06061]
* MAML2 (117030551): mastermind-like protein 2 [K06061]
* MAML3 (117037806): mastermind-like protein 3 isoform X1 [K06061]
* HDAC2 (117020431): histone deacetylase 2 [K06067; EC 3.5.1.98]
* HDAC1 (117027584): histone deacetylase 1 [K06067; EC 3.5.1.98]
* PRKCI (117012516): protein kinase C iota type [K06069; EC 2.7.11.13]
* CRB3 (117037618): crumbs 3 [K06090]
* PALS1 (117023469): MAGUK p55 subfamily member 5 [K06091]
* PATJ (117027593): InaD-like protein [K06092]
* PARD6G (117011950): partitioning defective 6 homolog gamma [K06093]
* PARD6B (117016258): partitioning defective 6 homolog beta isoform X1 [K06093]
* PARD6A (117035123): partitioning defective 6 homolog alpha isoform X1 [K06093]
* LLGL1 (117012814): lethal(2) giant larvae protein [K06094]
* LLGL2 (117013353): lethal(2) giant larvae protein [K06094]
* COL1A2 (117012341): collagen alpha-2(I) chain [K06236]
* COL1A1 (117013537): collagen alpha-1(I) chain [K06236]
* COL4A2 (117021788): collagen alpha-2(IV) chain [K06237]
* COL4A1 (117021789): collagen alpha-1(IV) chain [K06237]
* COL4A6 (117022417): collagen alpha-6(IV) chain [K06237]
* COL4A4 (117025810): collagen alpha-4(IV) chain [K06237]
* COL4A3 (117025811): collagen alpha-3(IV) chain [K06237]
* COL4A5 (117026250): collagen alpha-5(IV) chain isoform X1 [K06237]
* COL6A3 (117025867): collagen alpha-3(VI) chain [K06238]
* COL6A1 (117033836): collagen alpha-1(VI) chain [K06238]
* COL6A2 (117036050): collagen alpha-2(VI) chain isoform X1 [K06238]
* COL6A5 (117036561): LOW QUALITY PROTEIN: collagen alpha-5(VI) chain [K06238]
* 117036601: collagen alpha-4(VI) chain-like [K06238]
* COL6A6 (117036692): LOW QUALITY PROTEIN: collagen alpha-6(VI) chain [K06238]
* LAMA3 (117011881): LOW QUALITY PROTEIN: laminin subunit alpha-3 [K06240]
* LAMA5 (117015825): laminin subunit alpha-5 [K06240]
* LAMA4 (117020550): laminin subunit alpha-4 isoform X1 [K06241]
* 117036648: laminin subunit beta-2 isoform X1 [K06243]
* 117037112: laminin subunit beta-2-like [K06243]
* LAMB3 (117014604): laminin subunit beta-3 isoform X1 [K06244]
* LAMB4 (117012110): laminin subunit beta-4 [K06245]
* LAMC2 (117014266): laminin subunit gamma-2 [K06246]
* LAMC3 (117032321): laminin subunit gamma-3 [K06247]
* CHAD (117013018): chondroadherin [K06248]
* RELN (117012170): LOW QUALITY PROTEIN: reelin [K06249; EC 3.4.21.-]
* SPP1 (117021999): osteopontin isoform X1 [K06250]
* VTN (117012681): vitronectin [K06251]
* TNR (117014329): tenascin-R isoform X1 [K06252]
* TNN (117014867): tenascin-N isoform X1 [K06252]
* TNXB (117016487): tenascin-X [K06252]
* TNC (117032123): tenascin isoform X1 [K06252]
* IBSP (117022282): bone sialoprotein 2 [K06253]
* ITGA2B (117012624): integrin alpha-IIb [K06476]
* ITGA1 (117025342): integrin alpha-1 isoform X1 [K06480]
* ITGA2 (117025275): integrin alpha-2 [K06481]
* ITGA3 (117013450): integrin alpha-3 isoform X1 [K06482]
* ITGA4 (117025777): LOW QUALITY PROTEIN: integrin alpha-4 [K06483]
* ITGA5 (117028364): integrin alpha-5 [K06484]
* ITGA6 (117026132): integrin alpha-6 isoform X1 [K06485]
* ITGAV (117025896): integrin alpha-V isoform X1 [K06487]
* ITGB3 (117013435): integrin beta-3 [K06493]
* ITGB4 (117013084): integrin beta-4 isoform X1 [K06525]
* ITGA7 (117028729): integrin alpha-7 isoform X1 [K06583]
* ITGA8 (117019175): integrin alpha-8 isoform X1 [K06584]
* ITGA9 (117037011): integrin alpha-9 [K06585]
* ITGA10 (117014895): integrin alpha-10 isoform X1 [K06586]
* ITGA11 (117024225): integrin alpha-11 [K06587]
* ITGB5 (117035495): integrin beta-5 [K06588]
* ITGB6 (117025444): integrin beta-6 isoform X1 [K06589]
* ITGB7 (117029392): integrin beta-7 [K06590]
* ITGB8 (117012361): integrin beta-8 isoform X1 [K06591]
* RB1 (117021434): retinoblastoma-associated protein [K06618]
* CDKN1B (117029064): cyclin-dependent kinase inhibitor 1B [K06624]
* CDKN1A (117020319): cyclin-dependent kinase inhibitor 1 [K06625]
* CCNE2 (117033712): LOW QUALITY PROTEIN: G1/S-specific cyclin-E2 [K06626]
* CCNE1 (117034270): G1/S-specific cyclin-E1 isoform X1 [K06626]
* CCNA1 (117021444): cyclin-A1 isoform X1 [K06627]
* CCNA2 (117037817): cyclin-A2 [K06627]
* ATR (117014414): serine/threonine-protein kinase ATR isoform X1 [K06640; EC 2.7.11.1]
* MDM2 (117029053): E3 ubiquitin-protein ligase Mdm2 [K06643; EC 2.3.2.27]
* 117033422: E3 ubiquitin-protein ligase Mdm2 [K06643; EC 2.3.2.27]
* 117015736: class I histocompatibility antigen, Gogo-B*0101 alpha chain-like [K06751]
* 117016891: H-2 class I histocompatibility antigen, Q8 alpha chain-like isoform X1 [K06751]
* 117017037: BOLA class I histocompatibility antigen, alpha chain BL3-7-like [K06751]
* 117017804: patr class I histocompatibility antigen, A-126 alpha chain-like [K06751]
* 117018545: popy Class I histocompatibility antigen, A-1 alpha chain-like [K06751]
* 117018863: patr class I histocompatibility antigen, A-126 alpha chain-like isoform X1 [K06751]
* 117019974: popy Class I histocompatibility antigen, A-1 alpha chain-like isoform X1 [K06751]
* 117020241: patr class I histocompatibility antigen, A-126 alpha chain-like [K06751]
* 117020242: class I histocompatibility antigen, Gogo-B*0102 alpha chain-like isoform X1 [K06751]
* 117020243: class I histocompatibility antigen, Gogo-B*0102 alpha chain-like isoform X1 [K06751]
* 117020244: class I histocompatibility antigen, Gogo-B*0103 alpha chain-like isoform X1 [K06751]
* 117020250: class I histocompatibility antigen, Gogo-B*0101 alpha chain-like [K06751]
* 117020264: HLA class I histocompatibility antigen, A alpha chain-like [K06751]
* 117020383: patr class I histocompatibility antigen, A-126 alpha chain-like isoform X1 [K06751]
* FOXO1 (117021378): forkhead box protein O1 [K07201]
* MTOR (117026614): serine/threonine-protein kinase mTOR [K07203; EC 2.7.11.1]
* EIF4EBP1 (117021620): eukaryotic translation initiation factor 4E-binding protein 1 [K07205]
* TSC1 (117031806): hamartin isoform X1 [K07206]
* TSC2 (117019487): tuberin isoform X1 [K07207]
* RHEB (117018188): GTP-binding protein Rheb [K07208]
* IKBKB (117021384): inhibitor of nuclear factor kappa-B kinase subunit beta isoform X1 [K07209; EC 2.7.11.10]
* IKBKG (117020791): NF-kappa-B essential modulator isoform X1 [K07210]
* IKBKE (117014466): inhibitor of nuclear factor kappa-B kinase subunit epsilon isoform X1 [K07211; EC 2.7.11.10]
* KRAS (117028978): GTPase KRas isoform X1 [K07827]
* NRAS (117014672): GTPase NRas [K07828]
* COL9A3 (117015661): collagen alpha-3(IX) chain isoform X1 [K08131]
* COL9A1 (117020788): collagen alpha-1(IX) chain isoform X1 [K08131]
* COL9A2 (117027687): collagen alpha-2(IX) chain isoform X1 [K08131]
* CSNK1A1 (117016413): casein kinase I isoform X1 [K08957; EC 2.7.11.1]
* CREB5 (117012438): cyclic AMP-responsive element-binding protein 5 isoform X1 [K09047]
* CREB3L4 (117015251): cyclic AMP-responsive element-binding protein 3-like protein 4 isoform X1 [K09048]
* CREB3L2 (117018063): cyclic AMP-responsive element-binding protein 3-like protein 2 isoform X1 [K09048]
* CREB3L1 (117031331): cyclic AMP-responsive element-binding protein 3-like protein 1 [K09048]
* CREB3 (117031476): cyclic AMP-responsive element-binding protein 3 [K09048]
* CREB3L3 (117037901): cyclic AMP-responsive element-binding protein 3-like protein 3 isoform X1 [K09048]
* HES7 (117013621): hairy and enhancer of split 2/6/7 [K09087]
* HES6 (117025513): hairy and enhancer of split 2/6/7 [K09087]
* HES2 (117026592): hairy and enhancer of split 2/6/7 [K09087]
* HES3 (117027322): hairy and enhancer of split 3 [K09088]
* HES4 (117027705): hairy and enhancer of split 4 [K09089]
* HEY2 (117020863): hairy/enhancer-of-split related with YRPW motif protein 2 isoform X1 [K09091]
* HEYL (117027638): hairy/enhancer-of-split related with YRPW motif-like protein isoform X1 [K09091]
* HEY1 (117033983): hairy/enhancer-of-split related with YRPW motif protein 1 [K09091]
* IRF1 (117016975): interferon regulatory factor 1 [K09444]
* CCND2 (117028515): G1/S-specific cyclin-D2 [K10151]
* CCND3 (117017078): G1/S-specific cyclin-D3 isoform X1 [K10152]
* TUBG1 (117013617): tubulin gamma-1 chain [K10389]
* 117013619: tubulin gamma-2 chain isoform X1 [K10389]
* UBE3A (117018814): ubiquitin-protein ligase E3A isoform X1 [K10587; EC 2.3.2.26]
* UBR4 (117027391): E3 ubiquitin-protein ligase UBR4 [K10691; EC 2.3.2.27]
* TERT (117024510): telomerase reverse transcriptase isoform X1 [K11126; EC 2.7.7.49]
* JAK1 (117026596): tyrosine-protein kinase JAK1 [K11217; EC 2.7.10.2]
* TYK2 (117038141): non-receptor tyrosine-protein kinase TYK2 isoform X1 [K11219; EC 2.7.10.2]
* STAT1 (117025725): signal transducer and activator of transcription 1-alpha/beta [K11220]
* STAT2 (117028885): signal transducer and activator of transcription 2 [K11221]
* TADA3 (117036764): transcriptional adapter 3 [K11315]
* PPP2R3C (117022915): serine/threonine-protein phosphatase 2A regulatory subunit B'' subunit gamma isoform X1 [K11583]
* PPP2R3B (117027307): serine/threonine-protein phosphatase 2A regulatory subunit B'' subunit beta isoform X1 [K11583]
* PPP2R3A (117037114): serine/threonine-protein phosphatase 2A regulatory subunit B'' subunit alpha isoform X1 [K11583]
* PPP2R5A (117014370): serine/threonine-protein phosphatase 2A 56 kDa regulatory subunit alpha isoform [K11584]
* PPP2R5D (117020780): serine/threonine-protein phosphatase 2A 56 kDa regulatory subunit delta isoform [K11584]
* PPP2R5E (117023415): serine/threonine-protein phosphatase 2A 56 kDa regulatory subunit epsilon isoform isoform X1 [K11584]
* PPP2R5C (117024152): serine/threonine-protein phosphatase 2A 56 kDa regulatory subunit gamma isoform isoform X1 [K11584]
* PPP2R5B (117031017): LOW QUALITY PROTEIN: serine/threonine-protein phosphatase 2A 56 kDa regulatory subunit beta isoform [K11584]
* CHD4 (117028503): chromodomain-helicase-DNA-binding protein 4 isoform X1 [K11643; EC 5.6.2.-]
* PTGS2 (117014281): prostaglandin G/H synthase 2 [K11987; EC 1.14.99.1]
* DLG2 (117031230): disks large homolog 2 isoform X1 [K12075]
* DLG1 (117034744): disks large homolog 1 isoform X1 [K12076]
* ISG15 (117026788): ubiquitin-like protein ISG15 [K12159]
* NFX1 (117032532): transcriptional repressor NF-X1 [K12236]
* NHERF1 (117013327): sodium/hydrogen exchange regulatory cofactor NHE-RF1 [K13365]
* BCAP31 (117026325): B-cell receptor-associated protein 31 [K14009]
* BAK1 (117020728): bcl-2 homologous antagonist/killer [K14021]
* OASL (117017212): 2'-5'-oligoadenylate synthase-like protein [K14608]
* 117017873: 2'-5'-oligoadenylate synthase-like protein [K14608]
* MX2 (117012813): interferon-induced GTP-binding protein Mx [K14754]
* MX1 (117037800): interferon-induced GTP-binding protein Mx [K14754]
* SCRIB (117033830): protein scribble [K16175]
* EIF2AK2 (117032767): interferon-induced, double-stranded RNA-activated protein kinase [K16195; EC 2.7.11.1]
* RBL2 (117034416): retinoblastoma-like protein 2 isoform X1 [K16332]
* THBS1 (117023582): thrombospondin-1 [K16857]
* E2F1 (117016274): transcription factor E2F1 [K17454]
* PRKCZ (117026739): protein kinase C zeta type isoform X1 [K18952; EC 2.7.11.13]
* COL2A1 (117029195): collagen alpha-1(II) chain isoform X1 [K19719]
* NOTCH2 (117014380): neurogenic locus notch homolog protein 2 [K20994]
* NOTCH3 (117038037): LOW QUALITY PROTEIN: neurogenic locus notch homolog protein 3 [K20995]
* NOTCH4 (117020739): neurogenic locus notch homolog protein 4 isoform X1 [K20996]
* DLG3 (117026057): disks large homolog 3 isoform X1 [K21098]

This pathway is Human papillomavirus infection - Rhinolophus ferrumequinum (greater horseshoe bat).
KEGG pathway rfq05165
Class: Human Diseases > Infectious disease: viral
